Organism: Vreelandella sulfidaeris. Proteins placed by automatic annotation (unreviewed entries).

Member: preQ1 synthase (EC 1.7.1.13). Genes: queF (DQ400_18685, A0A365TIU1)
  7-aminomethyl-7-carbaguanine + 2 NADP(+) = 7-cyano-7-carbaguanine + 2 NADPH + 3 H(+) [RHEA:13409]
Member: tRNA-guanosine(34) preQ1 transglycosylase (EC 2.4.2.29). Genes: tgt (DQ400_04560, A0A365TRI6)
  7-aminomethyl-7-carbaguanine + guanosine(34) in tRNA = 7-aminomethyl-7-carbaguanosine(34) in tRNA + guanine [RHEA:24104]
Member: S-adenosylmethionine:tRNA ribosyltransferase-isomerase (EC 2.4.99.17). Genes: queA (DQ400_04565, A0A365TRI2)
  7-aminomethyl-7-carbaguanosine(34) in tRNA + S-adenosyl-L-methionine = epoxyqueuosine(34) in tRNA + adenine + L-methionine + 2 H(+) [RHEA:32155]
Member: epoxyqueuosine reductase (EC 1.17.99.6). Genes: queG (DQ400_02515, A0A365TWM6)
  epoxyqueuosine(34) in tRNA + AH2 = queuosine(34) in tRNA + A + H2O [RHEA:32159]

Pathway: tRNA-queuosine biosynthesis (trna modification) in Vreelandella sulfidaeris.
